MapMan bin: RNA biosynthesis > RNA polymerase II-dependent transcription > transcription elongation > ELONGATOR transcription elongation complex > component ELP5
Species: Vanilla planifolia
Database: MapMan bin assignment (PLAZA 5.0)
Identifier: 15.3.5.2.5
Parent bin: RNA biosynthesis > RNA polymerase II-dependent transcription > transcription elongation > ELONGATOR transcription elongation complex

Genes assigned to this bin (1):
- HPP92_018993
